2315729.3 (emmamglass/ProbioticsAndWomensHealth): Histidine metabolism
Organism: Paenibacillus ottowii
15 reactions and 16 genes.
The model file names no subsystems; reactions are grouped by the subsystem or pathway that their identifiers have in BiGG, VMH, KEGG or MetaCyc, so a group may be only a fragment of its pathway.
Identifiers like ppm:PPSC2_00395 are KEGG genes, often of other species, which seem to stand in for this genome's matching genes.

- Imidazole acetaldehyde + H2O + NAD ⇌ 4-Imidazoleacetate + NADH + 2 H+ in the cytosol. Imidazole acetaldehyde:NAD+ oxidoreductase (EC 1.2.1.3), encoded by ppm:PPSC2_00395 or ppq:PPSQR21_037100.
- 4-Imidazolone-5-propanoate + H2O → N-Formimino-L-glutamate in the cytosol. 4-imidazolone-5-propanoate amidohydrolase (EC 3.5.2.7), encoded by bhan:CGC63_11340.
- 5-Formiminotetrahydrofolate + L-Glutamate ⇌ Tetrahydrofolate + N-Formimino-L-glutamate in the cytosol. 5-Formiminotetrahydrofolate:L-glutamate N-formiminotransferase (EC 2.1.2.5), encoded by ttr:Tter_0694.
- ATP + PRPP → Phosphoribosyl-ATP + PPi + H+ in the cytosol. Phosphoribosyladenosine Triphosphate:Pyrophosphate Phosphoribosyltransferase (EC 2.4.2.17), encoded by ppm:PPSC2_00845 or ppq:PPSQR21_001680.
- H2O + Phosphoribosyl-ATP → Phosphoribosyl-AMP + PPi + 2 H+ in the cytosol. Phosphoribosyl-Atp Pyrophosphatase (EC 3.6.1.31), encoded by ppq:PPSQR21_001740.
- H2O + Phosphoribosyl-AMP ⇌ phosphoribosylformiminoaicar-phosphate in the cytosol. 1-(5-phospho-D-ribosyl)-AMP 1,6-hydrolase (EC 3.5.4.19), encoded by ppq:PPSQR21_001740.
- phosphoribosylformiminoaicar-phosphate ⇌ phosphoribulosylformimino-AICAR-phosphate in the cytosol. 1-(5-Phosphoribosyl)-5-[(5-Phosphoribosylamino)Methylideneamino]Imidazole-4-Carboxamide Ketol-Isomerase (EC 5.3.1.16), encoded by ppq:PPSQR21_001720.
- phosphoribulosylformimino-AICAR-phosphate + L-Glutamine → D-erythro-imidazol-glycerol-phosphate + L-Glutamate + H+ + AICAR in the cytosol. GLUTAMIDOTRANS-RXN (EC 2.4.2.-, 4.1.3.-, 4.3.2.10), encoded by ppy:PPE_00179 or ppm:PPSC2_00865.
- imidazole acetol-phosphate + L-Glutamate ⇌ L-histidinol-phosphate + 2-Oxoglutarate in the cytosol. 5-Amino-2-oxopentanoate:2-oxoglutarate aminotransferase (EC 2.6.1.9), encoded by ppoy:RE92_22160.
- H2O + L-histidinol-phosphate → L-Histidinol + Phosphate in the cytosol. HISTIDPHOS-RXN (EC 3.1.3.15), encoded by ppm:PPSC2_20275 or ppm:PPSC2_00885.
- NAD + L-Histidinol ⇌ NADH + H+ + L-Histidinal in the cytosol. Histidinol dehydrogenase (EC 1.1.1.23), encoded by bcv:Bcav_2396 or ppq:PPSQR21_001690.
- L-Histidinal + H2O + NAD ⇌ L-Histidine + NADH + 2 H+ in the cytosol. Histidinal dehydrogenase (EC 1.1.1.23), encoded by bcv:Bcav_2396 or ppq:PPSQR21_001690.
- L-Histidine → Urocanate + NH3 in the cytosol. L-Histidine Ammonia-Lyase (Urocanate-Forming) (EC 4.3.1.3), no gene assigned.
- 4-Imidazolone-5-propanoate ⇌ Urocanate + H2O in the cytosol. 4,5-Dihydro-4-oxo-5-imidazolepropanoate hydro-lyase (EC 4.2.1.49), no gene assigned.
- D-erythro-imidazol-glycerol-phosphate → H2O + imidazole acetol-phosphate in the cytosol. D-erythro-1-(Imidazol-4-yl)glycerol 3-phosphate hydro-lyase (EC 4.2.1.19), encoded by ppm:PPSC2_00860.